Iron-sulfur cluster biosynthesis in Pseudoalteromonas ruthenica

Class: Cofactor biosynthesis. Proteins placed by automatic annotation (unreviewed entries).

Member: cysteine desulfurase (EC 2.8.1.7). Genes: iscS (TW72_12755, A0A0F4PH42)
  (sulfur carrier)-H + L-cysteine = (sulfur carrier)-SH + L-alanine [RHEA:43892]
